Organism: Desmospora activa DSM 45169. Proteins placed by automatic annotation (unreviewed entries).

Sub-pathway: D-glyceraldehyde 3-phosphate and beta-D-fructose 6-phosphate from D-ribose 5-phosphate and D-xylulose 5-phosphate (non-oxidative stage)
Step 2 of 3: transaldolase (EC 2.2.1.2). Genes: tal (C8J48_3108, A0A2T4Z4G7)
  D-sedoheptulose 7-phosphate + D-glyceraldehyde 3-phosphate = D-erythrose 4-phosphate + beta-D-fructose 6-phosphate [RHEA:17053]

Sub-pathway: D-ribulose 5-phosphate from D-glucose 6-phosphate (oxidative stage)
Step 1 of 3: glucose-6-phosphate dehydrogenase (NADP(+)) (EC 1.1.1.49); glucose-6-phosphate dehydrogenase [NAD(P)(+)] (EC 1.1.1.363). Genes: zwf (C8J48_2335, A0A2T4ZCT2)
  D-glucose 6-phosphate + NADP(+) = 6-phospho-D-glucono-1,5-lactone + NADPH + H(+) [RHEA:15841]
Step 3 of 3: phosphogluconate dehydrogenase (NADP(+)-dependent, decarboxylating) (EC 1.1.1.44). Genes: C8J48_0887 (A0A2T4Z8U6)
  6-phospho-D-gluconate + NADP(+) = D-ribulose 5-phosphate + CO2 + NADPH [RHEA:10116]

Pathway: pentose phosphate pathway (carbohydrate degradation) in Desmospora activa DSM 45169.
